Lipoprotein biosynthesis (N-acyl transfer) in Pseudooctadecabacter jejudonensis

Class: Protein modification. Proteins placed by automatic annotation (unreviewed entries).

Member: apolipoprotein N-acyltransferase (EC 2.3.1.269). Genes: lnt (PSJ8397_02344, A0A1Y5SPS0)
  N-terminal S-1,2-diacyl-sn-glyceryl-L-cysteinyl-[lipoprotein] + a glycerophospholipid = N-acyl-S-1,2-diacyl-sn-glyceryl-L-cysteinyl-[lipoprotein] + a 2-acyl-sn-glycero-3-phospholipid + H(+) [RHEA:48228]
